Pathway: beta-Lactam resistance - Pirellula staleyi
KEGG pathway psl01501
Organism: Pirellula staleyi (Prokaryotes > Bacteria > Planctomycetota > Pirellula)
Genes are placed on KEGG's reference pathway by orthology. The organism may not use every step.
Class: Human Diseases > Drug resistance: antimicrobial

The beta-lactam antibiotics are the most widely used group of antibiotics, which exert their effect by interfering with the structural crosslinking of peptidoglycans in bacterial cell walls. Over the past decades, a rapid increase in the number of beta-lactam-resistant clinical isolates is observed. Bacterial resistance to beta-lactam antibiotics can be achieved by any of the following strategies: producing inactivating enzymes called beta-lactamases, altering the beta-lactam targets of penicillin-binding proteins (PBPs), reducing transport of beta-lactams into the periplasmic space via changes in porins, and using the mechanisms for exclusion of beta-lactams by way of efflux pumps. Resistance may result from intrinsic properties of organisms, through gene mutations, and through plasmid- and transposon-specified genes.

Interactions and regulation (reference wiring, genes placed by orthology)
Key: -> activation, -| inhibition, => induced expression, =| repressed expression, --- binding, -+- dissociation, ..> indirect effect, -/- lost interaction, ... state change.
beta-Lactam antibiotics -| the complex of Psta_1221 [acrB]/Psta_1275 [acrB]/Psta_3577 [acrB] + Psta_1220 [acrA]/Psta_3578 [acrA] + Psta_2099 [tolC]
beta-Lactam antibiotics -> Psta_0214 [oppA] group (Psta_0214 [oppA], Psta_0215 [oppB], Psta_0216 [oppC], Psta_0217 [oppD], Psta_0218 [oppF]) (indirect effect)
beta-Lactam antibiotics -> Psta_1921 [blaR1]/Psta_3692 [blaR1]
Psta_1921 [blaR1]/Psta_3692 [blaR1] -| Psta_1283 [blaI]/Psta_1920 [blaI]

Genes
Psta_0214: 4-phytase [K15580]
Psta_0215: binding-protein-dependent transport systems inner membrane component [K15581]
Psta_0216: binding-protein-dependent transport systems inner membrane component [K15582]
Psta_0217: oligopeptide/dipeptide ABC transporter, ATPase subunit [K15583]
Psta_0218: oligopeptide/dipeptide ABC transporter, ATPase subunit [K10823]
Psta_1921: peptidase M56 BlaR1 [K02172]
Psta_3692: peptidase M56 BlaR1 [K02172]
Psta_1283: transcriptional repressor, CopY family [K02171]
Psta_1920: transcriptional repressor, CopY family [K02171]
Psta_1220: efflux transporter, RND family, MFP subunit [K03585]
Psta_3578: efflux transporter, RND family, MFP subunit [K03585]
Psta_1221: acriflavin resistance protein [K18138]
Psta_1275: transporter, hydrophobe/amphiphile efflux-1 (HAE1) family [K18138]
Psta_3577: acriflavin resistance protein [K18138]
Psta_2099: Outer membrane protein-like protein [K12340]
